Organism: Mangrovibacillus cuniculi. Proteins placed by automatic annotation (unreviewed entries).

Sub-pathway: L-glutamate from L-proline
Step 1 of 2: proline dehydrogenase (EC 1.5.5.2). Genes: G8O30_10875 (A0A7S8CCE9)
  L-proline + a quinone = (S)-1-pyrroline-5-carboxylate + a quinol + H(+) [RHEA:23784]
Step 2 of 2: L-glutamate gamma-semialdehyde dehydrogenase (EC 1.2.1.88). Genes: pruA (G8O30_10420, A0A7S8HFZ9)
  L-glutamate 5-semialdehyde + NAD(+) + H2O = L-glutamate + NADH + 2 H(+) [RHEA:30235]

Pathway: L-proline degradation into L-glutamate (amino-acid degradation) in Mangrovibacillus cuniculi.
